S-adenosyl-L-methionine biosynthesis in Falsiroseomonas algicola

Class: Amino-acid biosynthesis. Proteins placed by automatic annotation (unreviewed entries).

Sub-pathway: S-adenosyl-L-methionine from L-methionine
Step 1 of 1: methionine adenosyltransferase (EC 2.5.1.6). Genes: metK (G3576_13260, A0A6M1LKX2)
  L-methionine + ATP + H2O = S-adenosyl-L-methionine + phosphate + diphosphate [RHEA:21080]
